One subsystem of Hypericibacter-adhaerens (paromita98/RECONSTRUCTION-OF-GENOME-SCALE-METABOLIC-MODEL), a genome-scale metabolic model of Hypericibacter adhaerens: 3 reactions and 2 genes.

- 2-(R)-Hydroxypropyl-CoM ⇌ CoM + (R)-1,2-Epoxypropane in the cytosol. (R)-2-hydroxypropyl-CoM:2-mercaptoethanesulfonate lyase (epoxyalkane-ring-forming) (EC 4.4.1.23), encoded by NZ_CP042582_1_5348534_5347410.
- NADP + Acetoacetate + CoM → CO2 + NADPH + 2-Oxopropyl-CoM in the cytosol. 2-mercaptoethanesulfonate,acetoacetate:NADP+ oxidoreductase (decarboxylating) (EC 1.8.1.5), encoded by NZ_CP042582_1_5347046_5345487.
- 2-(S)-Hydroxypropyl-CoM ⇌ CoM + (S)-1,2-Epoxypropane in the cytosol. (S)-2-hydroxypropyl-CoM:2-mercaptoethanesulfonate lyase (epoxyalkane-ring-forming) (EC 4.4.1.23), encoded by NZ_CP042582_1_5348534_5347410.

Genes: NZ_CP042582_1_5347046_5345487, NZ_CP042582_1_5348534_5347410

Subsystem: ethene and chloroethene degradation